Organism: Mus musculus (translated from human by orthology)
Evidence: text mining, prediction, high-throughput screens or automatic expansion of pathway diagrams; not curated as such by hand

Text-mined or predicted regulation:
- Gata2 (Endothelial transcription factor GATA-2) regulates transcription of [this gene product] [PAZAR, DoRothEA confidence D; PMID 21808000]
- Transcription factors without a cited paper, each regulates transcription of [this gene product]: Cebpa, Ctcf, Egr1, Esr1, Fos, Foxa1, Hnf4a, Spi1, Stat1, Znf263 [PAZAR, DoRothEA confidence D]; Ets1 [ARACNe-GTEx, PAZAR, DoRothEA confidence D]; Rara, Tp63 [ReMap, DoRothEA confidence D]
- Phosphorylation at Ser108 by Prkaa2 [PhosphoNetworks]
- Phosphorylation at Ser233 by Prkaa2 [PhosphoNetworks]
- Phosphorylation at Ser339 by Prkaa2 [PhosphoNetworks]
- Phosphorylation at Ser575 by Prkaa2 [PhosphoNetworks]
- Phosphorylation at Ser639 by Prkaa2 [PhosphoNetworks]
- Phosphorylation at Ser660 by Nek3 [PhosphoNetworks]; Trib3 [PhosphoNetworks]
- Phosphorylation at Thr677 by Trib3 [PhosphoNetworks]
- Phosphorylation at Thr680 by Trib3 [PhosphoNetworks]
- Phosphorylation at Ser746 by Prkaa2 [PhosphoNetworks]
- Phosphorylation at Ser802 by Nek3 [PhosphoNetworks]; Trib3 [PhosphoNetworks]; Rps6ka4 [PhosphoNetworks]
- Phosphorylation at Ser906 by Trib3 [PhosphoNetworks]

Target: Luzp1
Identifier: Q8R4U7
Protein name: Leucine zipper protein 1